Lipid metabolism > glycerolipid metabolism > glycerolipid degradation > phospholipase activities > phospholipase D activities > phospholipase D (PLD-delta)
Chenopodium quinoa, MapMan bin assignment (MapMan store resource 546)

Identifier: 5.2.10.2.4.3
Parent bin: Lipid metabolism > glycerolipid metabolism > glycerolipid degradation > phospholipase activities > phospholipase D activities

Genes assigned to this bin (2):
- aur62036730-ra
- aur62026219-ra
